MapMan bin: Amino acid metabolism > degradation > branched-chain amino acid > branched-chain alpha-keto acid dehydrogenase complex > E1 2-oxoisovalerate dehydrogenase subcomplex > subunit beta
Species: Ananas comosus
Database: MapMan bin assignment (PLAZA 5.0)
Identifier: 4.2.7.2.1.2
Parent bin: Amino acid metabolism > degradation > branched-chain amino acid > branched-chain alpha-keto acid dehydrogenase complex > E1 2-oxoisovalerate dehydrogenase subcomplex

Genes assigned to this bin (1):
- Aco008784
